Organism: Homo sapiens
Evidence: text mining, prediction, high-throughput screens or automatic expansion of pathway diagrams; not curated as such by hand

Text-mined or predicted regulation:
Transcription factors without a cited paper, each regulates transcription of [this gene product]: CTCF, E2F4, EGR1, FOS, FOXA1, STAT1, TAL1 [PAZAR, DoRothEA confidence D]

Target: GKN2
Identifier: Q86XP6
Protein name: Gastrokine-2